Organism: Petropleomorpha daqingensis. Proteins placed by automatic annotation (unreviewed entries).

Sub-pathway: 7,8-dihydroneopterin triphosphate from GTP
Step 1 of 1: GTP cyclohydrolase I (EC 3.5.4.16). Genes: folE (GGQ55_002344, A0A853CFV6), folE (GGQ55_004918, A0A853CLK5)
  GTP + H2O = 7,8-dihydroneopterin 3'-triphosphate + formate + H(+) [RHEA:17473]

Pathway: 7,8-dihydroneopterin triphosphate biosynthesis (cofactor biosynthesis) in Petropleomorpha daqingensis.
